# Vesicle trafficking > exocytic trafficking > secretory vesicle trafficking > ECHIDNA-YIP trafficking complex > component ECHIDNA

Organism: Triticum turgidum
Source: MapMan bin assignment (PLAZA 5.0)

Genes assigned to this bin (1):
- TRITD1Bv1G054530

Identifier: 22.5.3.2.1
Parent bin: Vesicle trafficking > exocytic trafficking > secretory vesicle trafficking > ECHIDNA-YIP trafficking complex
